Organism: Thiocapsa marina 5811. Proteins placed by automatic annotation (unreviewed entries).

Member: ferredoxin:protochlorophyllide reductase (ATP-dependent) (EC 1.3.7.7). Genes: bchL (ThimaDRAFT_1073, F9U7J7), bchN (ThimaDRAFT_1070, F9U8L2), bchB (ThimaDRAFT_1071, F9U8L3)
  chlorophyllide a + oxidized 2[4Fe-4S]-[ferredoxin] + 2 ADP + 2 phosphate = protochlorophyllide a + reduced 2[4Fe-4S]-[ferredoxin] + 2 ATP + 2 H2O [RHEA:28202]

Pathway: bacteriochlorophyll biosynthesis (light-independent) (porphyrin-containing compound metabolism) in Thiocapsa marina 5811.
